AMP biosynthesis via salvage pathway in Pseudomonas laurentiana

Class: Purine metabolism. Proteins placed by automatic annotation (unreviewed entries).

Sub-pathway: AMP from ADP
Step 1 of 1: adenylate kinase (EC 2.7.4.3). Genes: adk (G3O07_07425, A0A6I5RPD1)
  AMP + ATP = 2 ADP [RHEA:12973]
